Coenzyme metabolism > chlorophyll metabolism
Dioscorea dumetorum, MapMan bin assignment (PLAZA 5.0)

Identifier: 7.13
Parent bin: Coenzyme metabolism
Child terms with annotated genes: Coenzyme metabolism > chlorophyll metabolism > chlorophyll biosynthesis (38); Coenzyme metabolism > chlorophyll metabolism > chlorophyll catabolism (27); Coenzyme metabolism > chlorophyll metabolism > chlorophyll homeostasis (2)

Coenzyme metabolism > chlorophyll metabolism > chlorophyll biosynthesis (38):
- DDU002G0536
- DDU009G0084
- DDU019G0014
- DDU044G0001
- DDU059G0095
- DDU059G0162
- DDU059G0265
- DDU059G0283
- DDU059G0404
- DDU063G0025
- DDU063G0027
- DDU102G0077
- DDU145G0004
- DDU182G0003
- DDU190G0012
- DDU192G0009
- DDU256G0299
- DDU256G0360
- DDU272G0125
- DDU273G0286
- DDU274G0601
- DDU323G0002
- DDU361G0018
- DDU477G0230
- DDU478G0011
- DDU556G0750
- DDU586G0013
- DDU693G0531
- DDU730G0007
- DDU739G0393
- DDU745G0005
- DDU775G0361
- DDU879G0506
- DDU885G0003
- DDU887G0005
- DDU898G0004
- DDU903G0019
- DDU906G0013

Coenzyme metabolism > chlorophyll metabolism > chlorophyll catabolism (27):
- DDU407G0517
- DDU584G0010
- DDU470G0019
- DDU445G0094
- DDU486G0133
- DDU323G0010
- DDU914G0235
- DDU002G0216
- DDU486G0077
- DDU157G0001
- DDU613G0190
- DDU040G0014
- DDU689G0424
- DDU291G0007
- DDU272G0190
- DDU252G0055
- DDU689G0457
- DDU194G0008
- DDU314G0201
- DDU919G0002
- DDU900G0012
- DDU274G0064
- DDU040G0008
- DDU227G0015
- DDU897G0009
- DDU445G0019
- DDU293G0010

Coenzyme metabolism > chlorophyll metabolism > chlorophyll homeostasis (2):
DDU359G0014, DDU613G0079
